Organism: Calamus simplicifolius
Source: MapMan bin assignment (PLAZA 5.0)

Genes assigned to this bin (2):
- CALSI_Maker00008529
- CALSI_Maker00037321

MapMan bin: External stimuli response > salinity > SOS (Salt Overly Sensitive) signalling pathway > pyridoxal kinase (SOS4/SNO1)
Identifier: 26.6.1.3
Parent bin: External stimuli response > salinity > SOS (Salt Overly Sensitive) signalling pathway
